# Phenylalanine metabolism - Paracoccus aerodenitrificans
KEGG pathway paez00360
Organism: Paracoccus aerodenitrificans (Prokaryotes > Bacteria > Alphaproteobacteria > Paracoccus)
Projected from a reference pathway through KEGG orthologs, so not all of it need apply to this organism.
Class: Metabolism > Amino acid metabolism

[Reactions]
- trans-Cinnamate => cis-3-(3-Carboxyethenyl)-3,5-cyclohexadiene-1,2-diol. trans-Cinnamate + Oxygen + NADH + H+ <=> cis-3-(3-Carboxyethenyl)-3,5-cyclohexadiene-1,2-diol + NAD+ (R06783, EC 1.14.12.19). Catalysed by 3-phenylpropionate/trans-cinnamate dioxygenase ferredoxin reductase component: PAE61_02385, PAE61_14595.
- 2-(1,2-Epoxy-1,2-dihydrophenyl)acetyl-CoA <=> 2-Oxepin-2(3H)-ylideneacetyl-CoA (R09837, EC 5.3.3.18). Catalysed by 2-(1,2-epoxy-1,2-dihydrophenyl)acetyl-CoA isomerase: PAE61_08960, PAE61_10160.
- 3-Oxo-5,6-dehydrosuberyl-CoA => 5-Carboxy-2-pentenoyl-CoA. 3-Oxo-5,6-dehydrosuberyl-CoA + CoA <=> 5-Carboxy-2-pentenoyl-CoA + Acetyl-CoA (R09839, EC 2.3.1.223). Catalysed by 2-(1,2-epoxy-1,2-dihydrophenyl)acetyl-CoA isomerase: PAE61_08960, PAE61_10160.
- (3S)-3-Hydroxyadipyl-CoA => 3-Oxoadipyl-CoA. (3S)-3-Hydroxyadipyl-CoA + NAD+ <=> 3-Oxoadipyl-CoA + NADH + H+ (R06941, EC 1.1.1.157). Catalysed by 3-hydroxybutyryl-CoA dehydrogenase: PAE61_06265, PAE61_13675.
- Phenylpropanoate => cis-3-(Carboxy-ethyl)-3,5-cyclo-hexadiene-1,2-diol. Phenylpropanoate + Oxygen + NADH + H+ <=> cis-3-(Carboxy-ethyl)-3,5-cyclo-hexadiene-1,2-diol + NAD+ (R06782, EC 1.14.12.19). Catalysed by 3-phenylpropionate/trans-cinnamate dioxygenase ferredoxin reductase component: PAE61_02385, PAE61_14595.
- Phenylpyruvate <=> L-Phenylalanine. L-Phenylalanine + 2-Oxoglutarate <=> Phenylpyruvate + L-Glutamate (R00694, EC 2.6.1.1, 2.6.1.57, 2.6.1.9). Catalysed by aspartate aminotransferase: PAE61_06110; histidinol-phosphate aminotransferase: hisC (PAE61_11975), PAE61_13215; aromatic-amino-acid transaminase: PAE61_10645.
- Phenylpyruvate => 2-Hydroxyphenylacetate. Phenylpyruvate + Oxygen <=> 2-Hydroxyphenylacetate + CO2 (R01372, EC 1.13.11.27). Catalysed by 4-hydroxyphenylpyruvate dioxygenase: hppD (PAE61_15510).
- D-Phenylalanine <=> Phenylpyruvate. D-Phenylalanine + 2-Oxoglutarate <=> Phenylpyruvate + D-Glutamate (R01582, EC 2.6.1.21). Catalysed by D-alanine transaminase: PAE61_03760.
- L-Phenylalanine => 2-Phenylacetamide. L-Phenylalanine + Oxygen <=> 2-Phenylacetamide + CO2 (R00698, EC 1.11.1.21). Catalysed by catalase-peroxidase: katG (PAE61_16905).
